DTTP biosynthesis in Candidatus Jettenia caeni

Class: Pyrimidine metabolism. Proteins placed by automatic annotation (unreviewed entries).

Member: thymidylate synthase (FAD) (EC 2.1.1.148). Genes: thyX (KSU1_D0391, I3IPQ5)
  dUMP + (6R)-5,10-methylene-5,6,7,8-tetrahydrofolate + NADPH + H(+) = dTMP + (6S)-5,6,7,8-tetrahydrofolate + NADP(+) [RHEA:29043]
